SRP9: predicted functional interactions
Reactome functional interaction network. Organism: Homo sapiens.

- SRP9 has a predicted functional interaction (classifier score) with SEC61A1 (0.92).